Protein export - Campylobacter molothri
KEGG pathway cmol03060
Organism: Campylobacter molothri (Prokaryotes > Bacteria > Campylobacterota > Campylobacter)
Projected from a reference pathway through KEGG orthologs, so not all of it need apply to this organism.
Only part of this genome's gene assignments is listed here.
Class: Genetic Information Processing > Folding, sorting and degradation

Genes:
  srpB (CMOL_1308): signal recognition particle 4.5S RNA [K01983]
  secA (CMOL_0576): preprotein translocase subunit SecA [K03070; EC 7.4.2.8]
  secE (CMOL_0254): preprotein translocase subunit SecE [K03073]
  secF (CMOL_0796): preprotein translocase subunit SecF [K03074]
  secG (CMOL_1451): preprotein translocase subunit SecG [K03075]
  secY (CMOL_1497): preprotein translocase subunit SecY [K03076]
  lepB (CMOL_0646): signal peptidase I [K03100; EC 3.4.21.89]
  lspA (CMOL_0134): signal peptidase II [K03101; EC 3.4.23.36]
  ffh (CMOL_0459): signal recognition particle subunit SRP54 [K03106; EC 3.6.5.4]
  ftsY (CMOL_0347): fused signal recognition particle receptor [K03110]
  CMOL_0880: sec-independent protein translocase protein TatA [K03116]
  tatB (CMOL_0277): sec-independent protein translocase protein TatB [K03117]
  tatC (CMOL_0276): sec-independent protein translocase protein TatC [K03118]
  yajC (CMOL_0798): preprotein translocase subunit YajC [K03210]
  oxaA (CMOL_0561): YidC/Oxa1 family membrane protein insertase [K03217]
